Organism: Phaeocystidibacter luteus. Proteins placed by automatic annotation (unreviewed entries).

Sub-pathway: dUMP from dCTP (dUTP route)
Step 2 of 2: dUTP diphosphatase (EC 3.6.1.23). Genes: dut (F8C67_04070, A0A6N6RIA7)
  dUTP + H2O = dUMP + diphosphate + H(+) [RHEA:10248]

Pathway: dUMP biosynthesis (pyrimidine metabolism) in Phaeocystidibacter luteus.
